Organism: Oidiodendron maius Zn. Proteins placed by automatic annotation (unreviewed entries).

Sub-pathway: (R)-pantoate from 3-methyl-2-oxobutanoate
Step 1 of 2: 3-methyl-2-oxobutanoate hydroxymethyltransferase (EC 2.1.2.11). Genes: OIDMADRAFT_198561 (A0A0C3HDF7)
  (6R)-5,10-methylene-5,6,7,8-tetrahydrofolate + 3-methyl-2-oxobutanoate + H2O = 2-dehydropantoate + (6S)-5,6,7,8-tetrahydrofolate [RHEA:11824]

Sub-pathway: (R)-pantothenate from (R)-pantoate and beta-alanine
Step 1 of 1: pantoate--beta-alanine ligase (AMP-forming) (EC 6.3.2.1). Genes: OIDMADRAFT_161095 (A0A0C3HH77)
  (R)-pantoate + beta-alanine + ATP = (R)-pantothenate + AMP + diphosphate + H(+) [RHEA:10912]

Pathway: (R)-pantothenate biosynthesis (cofactor biosynthesis) in Oidiodendron maius Zn.
